One subsystem of Lelliottia_amnigena_S13_bc13_testmultiplegenomes (TheMEMOLab/SalmonMicrobialGenomeAtlas_SMGA), a genome-scale metabolic model of Lelliottia amnigena: 8 reactions and 18 genes.
The model file names no subsystems; reactions are grouped by the subsystem or pathway that their identifiers have in BiGG, VMH, KEGG or MetaCyc, so a group may be only a fragment of its pathway.

- CoA + Propinol adenylate → H+ + AMP + Propanoyl-CoA in the cytosol. Propionyladenylate CoA propionyltransferase (EC 6.2.1.1, 6.2.1.17), encoded by Lelliottia_amnigena_S13_bc13__testmultiplegenomes.RAST.CDS.3534.
- Phosphate + Propanoyl-CoA ⇌ CoA + Propanoyl phosphate in the cytosol. propanoyl CoA phosphate propanoyltransferase (EC 2.3.1.-, 2.3.1.222, 2.3.1.8), encoded by Lelliottia_amnigena_S13_bc13__testmultiplegenomes.RAST.CDS.247 or Lelliottia_amnigena_S13_bc13__testmultiplegenomes.RAST.CDS.248.
- ATP + Propionate (n-C3:0) ⇌ ADP + Propanoyl phosphate in the cytosol. ATP propanoate phosphotransferase (EC 2.7.2.1, 2.7.2.15), encoded by Lelliottia_amnigena_S13_bc13__testmultiplegenomes.RAST.CDS.4597.
- CoA + 2-Oxobutanoate ⇌ Formate + Propanoyl-CoA in the cytosol. propanoyl CoA formate C propanoyltransferase (EC 2.3.1.-, 2.3.1.54), encoded by (Lelliottia_amnigena_S13_bc13__testmultiplegenomes.RAST.CDS.2412 or Lelliottia_amnigena_S13_bc13__testmultiplegenomes.RAST.CDS.2305 or Lelliottia_amnigena_S13_bc13__testmultiplegenomes.RAST.CDS.2306 or Lelliottia_amnigena_S13_bc13__testmultiplegenomes.RAST.CDS.4598 or Lelliottia_amnigena_S13_bc13__testmultiplegenomes.RAST.CDS.2413) or Lelliottia_amnigena_S13_bc13__testmultiplegenomes.RAST.CDS.4598.
- Dihydroxyacetone phosphate → Phosphate + Methylglyoxal in the cytosol. glycerone phosphate phosphate lyase methylglyoxal forming (EC 4.2.3.3), encoded by Lelliottia_amnigena_S13_bc13__testmultiplegenomes.RAST.CDS.2235.
- H+ + NADPH + Methylglyoxal ⇌ NADP+ + Acetol cytosol in the cytosol. R02528 (EC 1.1.1.-), encoded by Lelliottia_amnigena_S13_bc13__testmultiplegenomes.RAST.CDS.4719.
- H+ + NADH + Propanal ⇌ NAD+ + 1-Propanol in the cytosol. Propane 1 3 diol NAD plus 1 oxidoreductase (EC 1.1.1.1, 1.1.1.202), encoded by Lelliottia_amnigena_S13_bc13__testmultiplegenomes.RAST.CDS.954 or Lelliottia_amnigena_S13_bc13__testmultiplegenomes.RAST.CDS.1892 or Lelliottia_amnigena_S13_bc13__testmultiplegenomes.RAST.CDS.1893 or Lelliottia_amnigena_S13_bc13__testmultiplegenomes.RAST.CDS.4473 or Lelliottia_amnigena_S13_bc13__testmultiplegenomes.RAST.CDS.3686.
- Methylisocitrate ⇌ H2O + Cis-2-Methylaconitate in the cytosol. 2S 3R 3 Hydroxybutane 1 2 3 tricarboxylate hydro lyase (EC 4.2.1.99), encoded by Lelliottia_amnigena_S13_bc13__testmultiplegenomes.RAST.CDS.1085 or Lelliottia_amnigena_S13_bc13__testmultiplegenomes.RAST.CDS.3086.

Subsystem: Propanoate metabolism